Purine metabolism - Pseudazoarcus pumilus
KEGG pathway atw00230
Organism: Pseudazoarcus pumilus (Prokaryotes > Bacteria > Betaproteobacteria > Pseudazoarcus)
The steps and any description are KEGG's general ones. This genome's genes are matched to them by orthology.
Class: Metabolism > Nucleotide metabolism

De novo purine biosynthesis, PRPP + glutamine => IMP (module M00048, complete in this genome)
Step 1: 5-Phospho-alpha-D-ribose 1-diphosphate + L-Glutamine => 5-Phosphoribosylamine. 5-Phosphoribosylamine + Diphosphate + L-Glutamate <=> L-Glutamine + 5-Phospho-alpha-D-ribose 1-diphosphate + H2O (R01072, EC 2.4.2.14). Catalysed by amidophosphoribosyltransferase: C0099_07230.
Step 2: 5-Phosphoribosylamine => 5'-Phosphoribosylglycinamide. ATP + 5-Phosphoribosylamine + Glycine <=> ADP + Orthophosphate + 5'-Phosphoribosylglycinamide (R04144, EC 6.3.4.13). Catalysed by phosphoribosylamine---glycine ligase: C0099_04000.
Step 3: 5'-Phosphoribosylglycinamide => 5'-Phosphoribosyl-N-formylglycinamide. 10-Formyltetrahydrofolate + 5'-Phosphoribosylglycinamide <=> Tetrahydrofolate + 5'-Phosphoribosyl-N-formylglycinamide (R04325, EC 2.1.2.2). Catalysed by phosphoribosylglycinamide formyltransferase 1: C0099_09650. Alternatively: Formate + ATP + 5'-Phosphoribosylglycinamide <=> ADP + Orthophosphate + 5'-Phosphoribosyl-N-formylglycinamide (R06974, EC 6.3.1.21). Catalysed by phosphoribosylglycinamide formyltransferase 2: purT (C0099_08215).
Step 4: 5'-Phosphoribosyl-N-formylglycinamide => 2-(Formamido)-N1-(5'-phosphoribosyl)acetamidine. ATP + 5'-Phosphoribosyl-N-formylglycinamide + L-Glutamine + H2O <=> ADP + Orthophosphate + 2-(Formamido)-N1-(5'-phosphoribosyl)acetamidine + L-Glutamate (R04463, EC 6.3.5.3). Catalysed by phosphoribosylformylglycinamidine synthase: C0099_09210.
Step 5: 2-(Formamido)-N1-(5'-phosphoribosyl)acetamidine => Aminoimidazole ribotide. ATP + 2-(Formamido)-N1-(5'-phosphoribosyl)acetamidine <=> ADP + Orthophosphate + Aminoimidazole ribotide (R04208, EC 6.3.3.1). Catalysed by phosphoribosylformylglycinamidine cyclo-ligase: C0099_05580.
Step 6: Aminoimidazole ribotide => 5-Carboxyamino-1-(5-phospho-D-ribosyl)imidazole. ATP + Aminoimidazole ribotide + HCO3- <=> ADP + Orthophosphate + 5-Carboxyamino-1-(5-phospho-D-ribosyl)imidazole (R07404, EC 6.3.4.18). Catalysed by 5-(carboxyamino)imidazole ribonucleotide synthase: C0099_06580.
Step 7: 5-Carboxyamino-1-(5-phospho-D-ribosyl)imidazole <=> 1-(5-Phospho-D-ribosyl)-5-amino-4-imidazolecarboxylate (R07405, EC 5.4.99.18). Catalysed by 5-(carboxyamino)imidazole ribonucleotide mutase: purE (C0099_06575).
Step 8: 1-(5-Phospho-D-ribosyl)-5-amino-4-imidazolecarboxylate <=> 1-(5'-Phosphoribosyl)-5-amino-4-(N-succinocarboxamide)-imidazole. ATP + 1-(5-Phospho-D-ribosyl)-5-amino-4-imidazolecarboxylate + L-Aspartate <=> ADP + Orthophosphate + 1-(5'-Phosphoribosyl)-5-amino-4-(N-succinocarboxamide)-imidazole (R04591, EC 6.3.2.6). Catalysed by phosphoribosylaminoimidazole-succinocarboxamide synthase: C0099_04100.
Step 9: 1-(5'-Phosphoribosyl)-5-amino-4-(N-succinocarboxamide)-imidazole <=> 1-(5'-Phosphoribosyl)-5-amino-4-imidazolecarboxamide. 1-(5'-Phosphoribosyl)-5-amino-4-(N-succinocarboxamide)-imidazole <=> Fumarate + 1-(5'-Phosphoribosyl)-5-amino-4-imidazolecarboxamide (R04559, EC 4.3.2.2). Catalysed by adenylosuccinate lyase: C0099_03395.
Step 10: 1-(5'-Phosphoribosyl)-5-amino-4-imidazolecarboxamide => 1-(5'-Phosphoribosyl)-5-formamido-4-imidazolecarboxamide. 10-Formyltetrahydrofolate + 1-(5'-Phosphoribosyl)-5-amino-4-imidazolecarboxamide <=> Tetrahydrofolate + 1-(5'-Phosphoribosyl)-5-formamido-4-imidazolecarboxamide (R04560, EC 2.1.2.3). Catalysed by phosphoribosylaminoimidazolecarboxamide formyltransferase / IMP cyclohydrolase: purH (C0099_04005).
Step 11: 1-(5'-Phosphoribosyl)-5-formamido-4-imidazolecarboxamide <=> IMP. IMP + H2O <=> 1-(5'-Phosphoribosyl)-5-formamido-4-imidazolecarboxamide (R01127, EC 3.5.4.10). Catalysed by phosphoribosylaminoimidazolecarboxamide formyltransferase / IMP cyclohydrolase: purH.

Guanine ribonucleotide biosynthesis, IMP => GDP,GTP (module M00050, complete in this genome)
Step 1: IMP => Xanthosine 5'-phosphate. IMP + NAD+ + H2O <=> Xanthosine 5'-phosphate + NADH + H+ (R01130, EC 1.1.1.205). Catalysed by IMP dehydrogenase: C0099_10165.
Step 2: Xanthosine 5'-phosphate => GMP. ATP + Xanthosine 5'-phosphate + Ammonia <=> AMP + Diphosphate + GMP (R01230, EC 6.3.5.2). Catalysed by GMP synthase (glutamine-hydrolysing): guaA (C0099_10160). Alternatively: ATP + Xanthosine 5'-phosphate + L-Glutamine + H2O <=> AMP + Diphosphate + GMP + L-Glutamate (R01231, EC 6.3.5.2). Catalysed by GMP synthase (glutamine-hydrolysing): guaA.
Step 3: GMP <=> GDP. ATP + GMP <=> ADP + GDP (R00332, EC 2.7.4.8). Catalysed by guanylate kinase: C0099_01015.
Step 4: GDP <=> GTP. ATP + GDP <=> ADP + GTP (R00330, EC 2.7.4.6). Catalysed by nucleoside-diphosphate kinase: C0099_03470.

Adenine ribonucleotide biosynthesis, IMP => ADP,ATP (module M00049, complete in this genome)
Step 1: IMP => N6-(1,2-Dicarboxyethyl)-AMP. GTP + IMP + L-Aspartate <=> GDP + Orthophosphate + N6-(1,2-Dicarboxyethyl)-AMP (R01135, EC 6.3.4.4). Catalysed by adenylosuccinate synthase: C0099_03545.
Step 2: N6-(1,2-Dicarboxyethyl)-AMP => AMP. N6-(1,2-Dicarboxyethyl)-AMP <=> Fumarate + AMP (R01083, EC 4.3.2.2). Catalysed by adenylosuccinate lyase: C0099_03395.
Step 3: AMP <=> ADP. ATP + AMP <=> 2 ADP (R00127, EC 2.7.4.3). Catalysed by adenylate kinase: C0099_05340.
Step 4: ADP <=> ATP. ATP + NDP <=> ADP + Nucleoside triphosphate (R00331, EC 2.7.4.6). Catalysed by nucleoside-diphosphate kinase: C0099_03470.

Deoxyribonucleotide biosynthesis, ADP/GDP/CDP/UDP => dATP/dGTP/dCTP/dUTP (module M00053, complete in this genome)
Step 1: ADP => dADP. dADP + Thioredoxin disulfide + H2O <=> Thioredoxin + ADP (R02017, EC 1.17.4.1). Catalysed by ribonucleoside-diphosphate reductase alpha chain: C0099_08435, C0099_01030; ribonucleoside-diphosphate reductase beta chain: C0099_01035.
Step 2: dADP <=> dATP. ATP + dADP <=> ADP + dATP (R01137, EC 2.7.4.6). Catalysed by nucleoside-diphosphate kinase: C0099_03470.
Step 3: New starting compound: GDP => dGDP. dGDP + Thioredoxin disulfide + H2O <=> GDP + Thioredoxin (R02019, EC 1.17.4.1). Catalysed by ribonucleoside-diphosphate reductase alpha chain: C0099_08435, C0099_01030; ribonucleoside-diphosphate reductase beta chain: C0099_01035.
Step 4: dGDP <=> dGTP. ATP + dGDP <=> ADP + dGTP (R01857, EC 2.7.4.6). Catalysed by nucleoside-diphosphate kinase: C0099_03470.
Step 5: New starting compound: CDP => dCDP. dCDP + Thioredoxin disulfide + H2O <=> Thioredoxin + CDP (R02024, EC 1.17.4.1). Catalysed by ribonucleoside-diphosphate reductase alpha chain: C0099_08435, C0099_01030; ribonucleoside-diphosphate reductase beta chain: C0099_01035.
Step 6: dCDP => dCTP. ATP + dCDP <=> ADP + dCTP (R02326, EC 2.7.4.6). Catalysed by nucleoside-diphosphate kinase: C0099_03470.
Step 7: New starting compound: UDP => dUDP. dUDP + Thioredoxin disulfide + H2O <=> Thioredoxin + UDP (R02018, EC 1.17.4.1). Catalysed by ribonucleoside-diphosphate reductase alpha chain: C0099_08435, C0099_01030; ribonucleoside-diphosphate reductase beta chain: C0099_01035.
Step 8: dUDP => dUTP. ATP + dUDP <=> ADP + dUTP (R02331, EC 2.7.4.6). Catalysed by nucleoside-diphosphate kinase: C0099_03470.

Adenine ribonucleotide degradation, AMP => Urate (module M00958, partly present)
Step 1: AMP => IMP. Reaction R00181. No gene is listed for this step.
Step 2: IMP => Inosine. IMP + H2O <=> Inosine + Orthophosphate (R01126, EC 3.1.3.5). Catalysed by 5'/3'-nucleotidase: C0099_11970.
Step 3: From the substrate of step 1: AMP => Adenosine. AMP + H2O <=> Adenosine + Orthophosphate (R00183, EC 3.1.3.5). Catalysed by 5'/3'-nucleotidase: C0099_11970.
Step 4: Adenosine => Inosine. Adenosine + H2O <=> Inosine + Ammonia (R01560, EC 3.5.4.4). Catalysed by purine-nucleoside/S-methyl-5'-thioadenosine phosphorylase / adenosine deaminase: C0099_09560.
Step 5: Inosine <=> Hypoxanthine. Inosine + Orthophosphate <=> Hypoxanthine + alpha-D-Ribose 1-phosphate (R01863, EC 2.4.2.1). Catalysed by purine-nucleoside/S-methyl-5'-thioadenosine phosphorylase / adenosine deaminase: C0099_09560; purine/pyrimidine-nucleoside phosphorylase: C0099_11525.
Step 6: Hypoxanthine => Xanthine. Reaction R01768 or R01769. No gene is listed for this step.
Step 7: Xanthine => Urate. Reaction R02103 or R02107. No gene is listed for this step.

Guanine ribonucleotide degradation, GMP => Urate (module M00959, partly present)
Step 1: GMP => Guanosine. GMP + H2O <=> Guanosine + Orthophosphate (R01227, EC 3.1.3.5). Catalysed by 5'/3'-nucleotidase: C0099_11970.
Step 2: Guanosine <=> Guanine. Guanosine + Orthophosphate <=> Guanine + alpha-D-Ribose 1-phosphate (R02147, EC 2.4.2.1). Catalysed by purine-nucleoside/S-methyl-5'-thioadenosine phosphorylase / adenosine deaminase: C0099_09560; purine/pyrimidine-nucleoside phosphorylase: C0099_11525.
Step 3: Guanine => Xanthine. Reaction R01676. No gene is listed for this step.
Step 4: Xanthine => Urate. Reaction R02103 or R02107. No gene is listed for this step.

Further reactions
(S)-Allantoin <=> Allantoate. (S)-Allantoin + H2O <=> Allantoate (R02425, EC 3.5.2.5). Catalysed by allantoinase: C0099_01620.
Allantoate <=> Urea. Allantoate + H2O <=> (S)-Ureidoglycolate + Urea (R02422, EC 3.5.3.4). Catalysed by allantoicase: alc (C0099_01625).
D-Ribose 5-phosphate => 5-Phospho-alpha-D-ribose 1-diphosphate. ATP + D-Ribose 5-phosphate <=> AMP + 5-Phospho-alpha-D-ribose 1-diphosphate (R01049, EC 2.7.6.1). Catalysed by ribose-phosphate pyrophosphokinase: C0099_13460, C0099_04790.
AMP => Adenine. AMP + H2O <=> Adenine + D-Ribose 5-phosphate (R00182, EC 3.2.2.4). Catalysed by AMP nucleosidase: C0099_14060.
Adenine => Hypoxanthine. Adenine + H2O <=> Hypoxanthine + Ammonia (R01244, EC 3.5.4.2). Catalysed by adenine deaminase: C0099_15425.
Hypoxanthine => IMP. IMP + Diphosphate <=> Hypoxanthine + 5-Phospho-alpha-D-ribose 1-diphosphate (R01132, EC 2.4.2.8). Catalysed by hypoxanthine phosphoribosyltransferase: C0099_13925.
dAMP <=> dADP. ATP + dAMP <=> ADP + dADP (R01547, EC 2.7.4.3). Catalysed by adenylate kinase: C0099_05340.
dAMP <=> Deoxyadenosine. dAMP + H2O <=> Deoxyadenosine + Orthophosphate (R02088, EC 3.1.3.5). Catalysed by 5'/3'-nucleotidase: C0099_11970.
Adenosine <=> AMP. ATP + Adenosine <=> ADP + AMP (R00185, EC 2.7.1.20). Catalysed by adenosine kinase: C0099_12400.
Adenosine <=> Adenine. Adenosine + Orthophosphate <=> Adenine + alpha-D-Ribose 1-phosphate (R01561, EC 2.4.2.1). Catalysed by purine-nucleoside/S-methyl-5'-thioadenosine phosphorylase / adenosine deaminase: C0099_09560; purine/pyrimidine-nucleoside phosphorylase: C0099_11525.
Xanthine => Xanthosine 5'-phosphate. Xanthosine 5'-phosphate + Diphosphate <=> Xanthine + 5-Phospho-alpha-D-ribose 1-diphosphate (R02142, EC 2.4.2.8). Catalysed by hypoxanthine phosphoribosyltransferase: C0099_13925.
Xanthosine 5'-phosphate => Xanthosine. Xanthosine 5'-phosphate + H2O <=> Xanthosine + Orthophosphate (R02719, EC 3.1.3.5). Catalysed by 5'/3'-nucleotidase: C0099_11970.
Xanthosine <=> Xanthine. Xanthosine + Orthophosphate <=> Xanthine + alpha-D-Ribose 1-phosphate (R02297, EC 2.4.2.1). Catalysed by purine/pyrimidine-nucleoside phosphorylase: C0099_11525.
(S)-Allantoin <=> (R)(-)-Allantoin (R03925, EC 5.1.99.3). Catalysed by allantoin racemase: C0099_01670, C0099_14865.
(S)-Ureidoglycolate <=> Urea + Glyoxylate. (S)-Ureidoglycolate <=> Glyoxylate + Urea (R00776, EC 4.3.2.3). Catalysed by ureidoglycolate lyase: C0099_01630.
Urea => HCO3- + Ammonia. Urea + 2 H2O <=> HCO3- + 2 Ammonia (R13420, EC 3.5.1.5). Catalysed by urease subunit alpha: ureC (C0099_00345); urease subunit beta: C0099_00340; urease subunit gamma: C0099_00335.
Oxamate => Oxalate + Ammonia. Oxamate + H2O <=> Oxalate + Ammonia (R11617, EC 3.5.1.126). Catalysed by oxamate amidohydrolase: C0099_05055, ggt (C0099_14460).
ADP => P1,P4-Bis(5'-adenosyl)tetraphosphate. ADP + ATP <=> Orthophosphate + P1,P4-Bis(5'-adenosyl)tetraphosphate (R00126, EC 2.7.7.53). Catalysed by sulfate adenylyltransferase (ADP) / ATP adenylyltransferase: C0099_11340.
P1,P4-Bis(5'-adenosyl)tetraphosphate => ADP. P1,P4-Bis(5'-adenosyl)tetraphosphate + H2O <=> 2 ADP (R00125, EC 3.6.1.41). Catalysed by bis(5'-nucleosyl)-tetraphosphatase (symmetrical): C0099_12415.
ATP => 3',5'-Cyclic AMP. ATP <=> 3',5'-Cyclic AMP + Diphosphate (R00089, EC 4.6.1.1). Catalysed by adenylate cyclase: C0099_09425.
3',5'-Cyclic AMP => AMP. 3',5'-Cyclic AMP + H2O <=> AMP (R00191, EC 3.1.4.53). Catalysed by 3',5'-cyclic-AMP phosphodiesterase: C0099_09685, C0099_06670.
Guanine => GMP. GMP + Diphosphate <=> Guanine + 5-Phospho-alpha-D-ribose 1-diphosphate (R01229, EC 2.4.2.8). Catalysed by hypoxanthine phosphoribosyltransferase: C0099_13925.
dGTP => dGMP. dGTP + H2O <=> dGMP + Diphosphate (R01855, EC 3.6.1.-). Catalysed by XTP/dITP diphosphohydrolase: rdgB (C0099_00990).
dGMP <=> Deoxyguanosine. dGMP + H2O <=> Deoxyguanosine + Orthophosphate (R01968, EC 3.1.3.5). Catalysed by 5'/3'-nucleotidase: C0099_11970.
dGMP <=> dGDP. ATP + dGMP <=> ADP + dGDP (R02090, EC 2.7.4.8). Catalysed by guanylate kinase: C0099_01015.
N6-Succino-2-amino-2'-deoxyadenylate => dZMP. N6-Succino-2-amino-2'-deoxyadenylate <=> dZMP + Fumarate (R12851, EC 4.3.2.2). Catalysed by adenylosuccinate lyase: C0099_03395.
dZMP => dZDP. dZMP + ATP <=> dZDP + ADP (R12852, EC 2.7.4.8). Catalysed by guanylate kinase: C0099_01015.
dZDP => dZTP. dZDP + ATP <=> dZTP + ADP (R12853, EC 2.7.4.6). Catalysed by nucleoside-diphosphate kinase: C0099_03470.
dGTP => Deoxyguanosine. dGTP + H2O <=> Deoxyguanosine + Triphosphate (R01856, EC 3.1.5.1). Catalysed by dGTPase: C0099_00715.
GTP => Guanosine 3'-diphosphate 5'-triphosphate. ATP + GTP <=> AMP + Guanosine 3'-diphosphate 5'-triphosphate (R00429, EC 2.7.6.5). Catalysed by GTP pyrophosphokinase: C0099_08025; GTP diphosphokinase / guanosine-3',5'-bis(diphosphate) 3'-diphosphatase: C0099_01025.
Guanosine 3'-diphosphate 5'-triphosphate <=> Guanosine 3',5'-bis(diphosphate). Guanosine 3'-diphosphate 5'-triphosphate + H2O <=> Guanosine 3',5'-bis(diphosphate) + Orthophosphate (R03409, EC 3.6.1.11, 3.6.1.40). Catalysed by exopolyphosphatase / guanosine-5'-triphosphate,3'-diphosphate pyrophosphatase: ppx (C0099_08015).
Guanosine 3',5'-bis(diphosphate) <=> GDP. Guanosine 3',5'-bis(diphosphate) + H2O <=> GDP + Diphosphate (R00336, EC 3.1.7.2). Catalysed by GTP diphosphokinase / guanosine-3',5'-bis(diphosphate) 3'-diphosphatase: C0099_01025.
GTP => 3',5'-Cyclic GMP. GTP <=> 3',5'-Cyclic GMP + Diphosphate (R00434, EC 4.6.1.1). Catalysed by adenylate cyclase: C0099_09425.
IDP <=> ITP. ATP + IDP <=> ADP + ITP (R00722, EC 2.7.4.6). Catalysed by nucleoside-diphosphate kinase: C0099_03470.
ITP => IMP. ITP + H2O <=> IMP + Diphosphate (R00720, EC 3.6.1.66). Catalysed by XTP/dITP diphosphohydrolase: rdgB.
ADP-ribose => D-Ribose 5-phosphate. ADP-ribose + H2O <=> AMP + D-Ribose 5-phosphate (R01054, EC 3.6.1.13, 3.6.1.-). Catalysed by ADP-ribose diphosphatase: C0099_07420.
alpha-D-Ribose 1-phosphate <=> D-Ribose 5-phosphate (R01057, EC 5.4.2.2). Catalysed by phosphomannomutase / phosphoglucomutase: C0099_06915.
XTP => Xanthosine 5'-phosphate. XTP + H2O <=> Xanthosine 5'-phosphate + Diphosphate (R02720, EC 3.6.1.66). Catalysed by XTP/dITP diphosphohydrolase: rdgB.
dIDP <=> dITP. ATP + dIDP <=> ADP + dITP (R03530, EC 2.7.4.6). Catalysed by nucleoside-diphosphate kinase: C0099_03470.
dITP => 2'-Deoxyinosine 5'-phosphate. dITP + H2O <=> 2'-Deoxyinosine 5'-phosphate + Diphosphate (R03531, EC 3.6.1.66). Catalysed by XTP/dITP diphosphohydrolase: rdgB.
3'-AMP => Adenosine. 3'-AMP + H2O <=> Adenosine + Orthophosphate (R01562, EC 3.1.3.6). Catalysed by 5'/3'-nucleotidase: C0099_11970.
Guanosine 3'-phosphate => Guanosine. Guanosine 3'-phosphate + H2O <=> Guanosine + Orthophosphate (R02148, EC 3.1.3.6). Catalysed by 5'/3'-nucleotidase: C0099_11970.
Sulfate => Adenylyl sulfate. ATP + Sulfate <=> Diphosphate + Adenylyl sulfate (R00529, EC 2.7.7.4). Catalysed by bifunctional enzyme CysN/CysC: C0099_04375; sulfate adenylyltransferase subunit 1: C0099_01960; sulfate adenylyltransferase subunit 2: C0099_04370, C0099_01970.
Adenylyl sulfate => 3'-Phosphoadenylyl sulfate. ATP + Adenylyl sulfate <=> ADP + 3'-Phosphoadenylyl sulfate (R00509, EC 2.7.1.25). Catalysed by bifunctional enzyme CysN/CysC: C0099_04375.
Adenylyl sulfate => P1,P4-Bis(5'-adenosyl)tetraphosphate. Adenylyl sulfate + ATP <=> Sulfate + P1,P4-Bis(5'-adenosyl)tetraphosphate (R01618, EC 2.7.7.53). Catalysed by sulfate adenylyltransferase (ADP) / ATP adenylyltransferase: C0099_11340.

Modules complete in this genome
De novo purine biosynthesis, PRPP + glutamine => IMP (M00048)
Adenine ribonucleotide biosynthesis, IMP => ADP,ATP (M00049)
Guanine ribonucleotide biosynthesis, IMP => GDP,GTP (M00050)
Deoxyribonucleotide biosynthesis, ADP/GDP/CDP/UDP => dATP/dGTP/dCTP/dUTP (M00053)
PRPP biosynthesis, ribose-5P => PRPP (M00005)
